# Novobiocin biosynthesis - Bacillus toyonensis
KEGG pathway bty00401
Organism: Bacillus toyonensis (Prokaryotes > Bacteria > Bacilli > Bacillus)
The steps and any description are KEGG's general ones. This genome's genes are matched to them by orthology.
Class: Metabolism > Biosynthesis of other secondary metabolites

Reactions
L-Tyrosine <=> 3-(4-Hydroxyphenyl)pyruvate. L-Tyrosine + 2-Oxoglutarate <=> 3-(4-Hydroxyphenyl)pyruvate + L-Glutamate (R00734, EC 2.6.1.1, 2.6.1.9). Catalysed by aspartate aminotransferase: Btoyo_4184; histidinol-phosphate aminotransferase: Btoyo_0237, Btoyo_4155.
Prephenate => 3-(4-Hydroxyphenyl)pyruvate. Prephenate + NAD+ <=> 3-(4-Hydroxyphenyl)pyruvate + CO2 + NADH + H+ (R01728, EC 1.3.1.12). Catalysed by prephenate dehydrogenase: Btoyo_0236.
